Organism: Arabis alpina
Source: PlantRegMap
Method: promoter motif matches that lie in conserved elements or pass the FunTFBS conservation filter

Targets with a functional binding site (FunTFBS) (48):
AALP_AA8G288400, AALP_AA3G223300, AALP_AA5G007100, AALP_AA6G141700, AALP_AA1G261000, AALP_AA2G186700, AALP_AAs73299U000100, AALP_AA5G120200, AALP_AA8G101600, AALP_AA6G051600, AALP_AA4G020600, AALP_AA3G164100, AALP_AA7G247400, AALP_AA3G145500, AALP_AA3G138200, AALP_AA6G010400, AALP_AA8G451100, AALP_AA7G180800, AALP_AA4G214900, AALP_AA6G114800, AALP_AA8G276200, AALP_AA5G151700, AALP_AA4G126500, AALP_AA8G212000, AALP_AA8G414800,
AALP_AA3G024900, AALP_AA5G209200, AALP_AA4G201100, AALP_AA5G205200, AALP_AA8G035700, AALP_AA1G334000, AALP_AA8G020100, AALP_AAs48252U000400, AALP_AA8G370200, AALP_AA8G514500, AALP_AA7G131400, AALP_AA3G363600, AALP_AA4G042000, AALP_AA1G028200, AALP_AA1G195300, AALP_AA3G221700, AALP_AA6G047900, AALP_AA3G212900, AALP_AA3G342000, AALP_AA4G056600, AALP_AA4G256200, AALP_AA1G271100, AALP_AA5G054200

Targets with a motif in a conserved element (213):
AALP_AA1G009600, AALP_AA1G011800, AALP_AA1G017800, AALP_AA1G049500, AALP_AA1G051000, AALP_AA1G062200, AALP_AA1G063900, AALP_AA1G064100, AALP_AA1G064700, AALP_AA1G073000, AALP_AA1G075000, AALP_AA1G082700, AALP_AA1G086200, AALP_AA1G091600, AALP_AA1G112100, AALP_AA1G136900, AALP_AA1G154900, AALP_AA1G166500, AALP_AA1G204300, AALP_AA1G208100, AALP_AA1G220300, AALP_AA1G230300, AALP_AA1G236800, AALP_AA1G250700, AALP_AA1G263300,
AALP_AA1G294000, AALP_AA1G303400, AALP_AA1G343500, AALP_AA2G017600, AALP_AA2G027600, AALP_AA2G056300, AALP_AA2G057100, AALP_AA2G126700, AALP_AA2G126800, AALP_AA2G170100, AALP_AA2G189600, AALP_AA2G189700, AALP_AA2G206100, AALP_AA2G212000, AALP_AA2G218200, AALP_AA2G232100, AALP_AA2G246800, AALP_AA3G003100, AALP_AA3G034000, AALP_AA3G034100, AALP_AA3G038600, AALP_AA3G047500, AALP_AA3G050900, AALP_AA3G077200, AALP_AA3G102000,
AALP_AA3G110400, AALP_AA3G114000, AALP_AA3G119700, AALP_AA3G127200, AALP_AA3G154700, AALP_AA3G157700, AALP_AA3G176000, AALP_AA3G212400, AALP_AA3G215900, AALP_AA3G287100, AALP_AA3G306500, AALP_AA3G315900, AALP_AA3G333800, AALP_AA4G004700, AALP_AA4G004900, AALP_AA4G024700, AALP_AA4G030000, AALP_AA4G060100, AALP_AA4G062800, AALP_AA4G089800, AALP_AA4G110900, AALP_AA4G117200, AALP_AA4G122000, AALP_AA4G127300, AALP_AA4G136000,
AALP_AA4G147200, AALP_AA4G170000, AALP_AA4G180000, AALP_AA4G188100, AALP_AA4G189000, AALP_AA4G197000, AALP_AA4G200200, AALP_AA4G207900, AALP_AA4G214100, AALP_AA4G215400, AALP_AA4G218300, AALP_AA4G243600, AALP_AA4G251700, AALP_AA4G257900, AALP_AA5G005100, AALP_AA5G009900, AALP_AA5G019800, AALP_AA5G038200, AALP_AA5G090300, AALP_AA5G112200, AALP_AA5G123700, AALP_AA5G126100, AALP_AA5G126200, AALP_AA5G130500, AALP_AA5G138400,
AALP_AA5G141300, AALP_AA5G171200, AALP_AA5G203000, AALP_AA5G216300, AALP_AA5G216800, AALP_AA5G233600, AALP_AA5G248100, AALP_AA5G250700, AALP_AA5G259800, AALP_AA5G260500, AALP_AA5G261700, AALP_AA5G262300, AALP_AA5G265300, AALP_AA5G280000, AALP_AA5G281200, AALP_AA5G281300, AALP_AA5G286100, AALP_AA5G287900, AALP_AA5G293200, AALP_AA6G002400, AALP_AA6G007300, AALP_AA6G020500, AALP_AA6G045500, AALP_AA6G046800, AALP_AA6G080400,
AALP_AA6G085200, AALP_AA6G104400, AALP_AA6G127900, AALP_AA6G128200, AALP_AA6G195700, AALP_AA6G283200, AALP_AA6G303600, AALP_AA7G010400, AALP_AA7G103800, AALP_AA7G109200, AALP_AA7G152500, AALP_AA7G171900, AALP_AA7G207200, AALP_AA7G224700, AALP_AA7G237200, AALP_AA7G237300, AALP_AA7G246900, AALP_AA7G252700, AALP_AA7G258900, AALP_AA7G268900, AALP_AA7G273700, AALP_AA8G007200, AALP_AA8G012800, AALP_AA8G012900, AALP_AA8G013900,
AALP_AA8G021600, AALP_AA8G026600, AALP_AA8G026700, AALP_AA8G026800, AALP_AA8G029400, AALP_AA8G032000, AALP_AA8G042000, AALP_AA8G049600, AALP_AA8G056700, AALP_AA8G070000, AALP_AA8G079500, AALP_AA8G085900, AALP_AA8G086700, AALP_AA8G088900, AALP_AA8G089200, AALP_AA8G111100, AALP_AA8G118500, AALP_AA8G118600, AALP_AA8G120200, AALP_AA8G123900, AALP_AA8G147700, AALP_AA8G149500, AALP_AA8G156700, AALP_AA8G161300, AALP_AA8G165600,
AALP_AA8G177900, AALP_AA8G178200, AALP_AA8G178300, AALP_AA8G180500, AALP_AA8G183100, AALP_AA8G190000, AALP_AA8G193800, AALP_AA8G199000, AALP_AA8G229700, AALP_AA8G240900, AALP_AA8G257400, AALP_AA8G257500, AALP_AA8G261000, AALP_AA8G299000, AALP_AA8G304100, AALP_AA8G352900, AALP_AA8G365700, AALP_AA8G367100, AALP_AA8G383800, AALP_AA8G406600, AALP_AA8G411900, AALP_AA8G416600, AALP_AA8G418300, AALP_AA8G425300, AALP_AA8G432500,
AALP_AA8G435500, AALP_AA8G452200, AALP_AA8G452900, AALP_AA8G471600, AALP_AA8G473800, AALP_AA8G490900, AALP_AAs59600U000200, AALP_AAs60861U000100, AALP_AAs60861U000300, AALP_AAs61551U000300, AALP_AAs68607U000100, AALP_AAs69390U000400, SPL1

Regulon: AALP_AA1G294000 targets
